Ligand: Rtn4
Organism: Rattus norvegicus
Protein name: Reticulon-4

Receptors in cell-cell communication lists:
- Cntnap1 (Contactin-associated protein 1): listed by ConnectomeDB2025; inferred from the human pair; PMID 14592966
- Lingo1: listed by ConnectomeDB2025; inferred from the human pair; PMID 15694322
- Rtn4r (Reticulon-4 receptor): listed by ConnectomeDB2025; inferred from the human pair; PMID 11201742, 15694322
- Rtn4rl1 (Reticulon-4 receptor-like 1): listed by ConnectomeDB2025; inferred from the human pair; PMID 22133682
- S1pr2 (Sphingosine 1-phosphate receptor 2): listed by ConnectomeDB2025; inferred from the human pair; PMID 24453941
- Tnfrsf19: listed by ConnectomeDB2025; inferred from the human pair; PMID 15694322